MapMan bin: External stimuli response > pathogen > defense mechanisms > systemic acquired resistance (SAR) > pipecolic acid metabolism > pipecolate oxidase (SOX)
Species: Avicennia marina
Database: MapMan bin assignment (PLAZA 5.0)
Identifier: 26.9.3.1.5.4
Parent bin: External stimuli response > pathogen > defense mechanisms > systemic acquired resistance (SAR) > pipecolic acid metabolism

Genes assigned to this bin (1):
- MSTRG.25795
